One subsystem of EMBL GEMs Sphingomonas phyllosphaerae FA2, a genome-scale metabolic model of Sphingomonas phyllosphaerae FA2: 5 reactions.
The model file names no subsystems; reactions are grouped by the subsystem or pathway that their identifiers have in BiGG, VMH, KEGG or MetaCyc, so a group may be only a fragment of its pathway.

reaction | equation | compartment | EC | gene rule | PMID
FAO10 | ATP + 9 CoA + 7 FAD + 8 H2O + 8 NAD+ + Octadecenoate (n-C18:1) → 9 Acetyl-CoA + AMP + 7 FADH2 + 8 H+ + 8 NADH + Diphosphate | cytosol | - | - | -
PLIPA1E160 | H2O + Phosphatidylethanolamine (dihexadecanoyl, n-C16:0) → 2-Acyl-sn-glycero-3-phosphoethanolamine (n-C16:0) + H+ + Hexadecanoate (n-C16:0) | cytosol | 3.1.1.32 | - | -
Fatty acid oxidation (n-C16:0) | ATP + 8 CoA + 7 FAD + 7 H2O + Hexadecanoate (n-C16:0) + 7 NAD+ → 8 Acetyl-CoA + AMP + 7 FADH2 + 7 H+ + 7 NADH + Diphosphate | cytosol | - | - | -
PLIPA1E180 | H2O + Phosphatidylethanolamine (dioctadecanoyl, n-C18:0) → 2-Acyl-sn-glycero-3-phosphoethanolamine (n-C18:0) + H+ + Octadecanoate (n-C18:0) | cytosol | 3.1.1.32 | - | -
Fatty acid oxidation (octadecanoate) | ATP + 9 CoA + 8 FAD + 8 H2O + 8 NAD+ + Octadecanoate (n-C18:0) → 9 Acetyl-CoA + AMP + 8 FADH2 + 8 H+ + 8 NADH + Diphosphate | cytosol | - | - | -

Subsystem: Fatty Acid Metabolism